EMBL GEMs Thermoflexibacter ruber GEY DSM 9560: TCA cycle
Organism: Thermoflexibacter ruber GEY DSM 9560
3 reactions and 5 genes.
The model file names no subsystems; reactions are grouped by the subsystem or pathway that their identifiers have in BiGG, VMH, KEGG or MetaCyc, so a group may be only a fragment of its pathway.

reaction | equation | compartment | EC | gene rule | PMID
Pyruvate carboxylase | ATP + Bicarbonate + Pyruvate => ADP + H+ + Oxaloacetate + Phosphate | cytosol | 6.4.1.1 | WP_091541193.1 or WP_091548398.1 | -
Pyruvate dehydrogenase (dihydrolipoamide dehydrogenase) reversible | Nicotinamide adenine dinucleotide + Dihydrolipoamide => H+ + Nicotinamide adenine dinucleotide - reduced + Lipoamide | cytosol | 1.8.1.4 | WP_091541272.1 or WP_091549257.1 | -
Oxoglutarate dehydrogenase (lipoamide) | 2-Oxoglutarate + H+ + Lipoamide <=> CO2 + S Succinyldihydrolipoamide | cytosol | 1.2.4.2 | WP_091544231.1 | -

Genes: WP_091544231.1, WP_091541193.1, WP_091548398.1, WP_091541272.1, WP_091549257.1